Nitrate reduction (denitrification) in Phyllobacterium brassicacearum

Class: Nitrogen metabolism. Proteins placed by automatic annotation (unreviewed entries).

Sub-pathway: dinitrogen from nitrate
Step 2 of 4: nitrite reductase (NO-forming) (EC 1.7.2.1). Genes: nirK (CU102_26285, A0A2P7B6D2)
  nitric oxide + Fe(III)-[cytochrome c] + H2O = Fe(II)-[cytochrome c] + nitrite + 2 H(+) [RHEA:15233]
